Organism: Postia placenta MAD-698-R-SB12. Proteins placed by automatic annotation (unreviewed entries).

Sub-pathway: UDP-alpha-D-xylose from UDP-alpha-D-glucuronate
Step 1 of 1: UDP-glucuronate decarboxylase (EC 4.1.1.35). Genes: POSPLADRAFT_1066765 (A0A1X6MVX5)
  UDP-alpha-D-glucuronate + H(+) = UDP-alpha-D-xylose + CO2 [RHEA:23916]

Pathway: UDP-alpha-D-xylose biosynthesis (nucleotide-sugar biosynthesis) in Postia placenta MAD-698-R-SB12.
